2663847.3 (emmamglass/ProbioticsAndWomensHealth): Fluorobenzoate degradation
Organism: Arsenicicoccus cauae
5 reactions and 3 genes.
The model file names no subsystems; reactions are grouped by the subsystem or pathway that their identifiers have in BiGG, VMH, KEGG or MetaCyc, so a group may be only a fragment of its pathway.
The model names genes by KEGG entries, such as ars:ADJ73_12540. These are probably homologs, not this organism's own genes.

1. 3-fluorocatechol:oxygen 1,2-oxidoreductase (rxn07902_c), EC 1.13.11.1
   3-Fluorocatechol + O2 ⇌ 2-Fluoro-cis,cis-muconate + 2 H+  (cytosol)
   Genes: ars:ADJ73_12540

2. 4-fluorocatechol:oxygen 1,2-oxidoreductase (rxn07903_c), EC 1.13.11.1
   4-Fluorocatechol + O2 ⇌ 3-Fluoro-cis,cis-muconate + 2 H+  (cytosol)
   Genes: ars:ADJ73_12540

3. 4-fluoromuconolactone lyase (decyclizing) (rxn07904_c), EC 5.5.1.1
   4-Fluoromuconolactone → H+ + 3-Fluoro-cis,cis-muconate  (cytosol)
   Genes: cser:CCO03_07045

4. 5-fluoromuconolactone lactonohydrolase (rxn07908_c), EC 3.1.1.45
   5-Fluoromuconolactone + H2O ⇌ F- + 2 H+ + Maleylacetate  (cytosol)
   Genes: pbor:BSF38_02461

5. 4-fluoromuconolactone lactonohydrolase (rxn07909_c), EC 3.1.1.45
   H2O + 4-Fluoromuconolactone ⇌ 2 H+ + F- + Maleylacetate  (cytosol)
   Genes: pbor:BSF38_02461

Genes: ars:ADJ73_12540, cser:CCO03_07045, pbor:BSF38_02461